# Biosynthesis of unsaturated fatty acids - Streptomyces yunnanensis
KEGG pathway syun01040
Organism: Streptomyces yunnanensis (Prokaryotes > Bacteria > Actinomycetota > Streptomyces)
Derived from the reference map by orthology, which does not show that the pathway is active here.
Class: Metabolism > Lipid metabolism

## Reactions
  (6Z,9Z,12Z,15Z,18Z,21Z)-Tetracosahexaenoyl-CoA => (2E,6Z,9Z,12Z,15Z,18Z,21Z)-Tetracosaheptaenoyl-CoA. (6Z,9Z,12Z,15Z,18Z,21Z)-Tetracosahexaenoyl-CoA + Oxygen <=> (2E,6Z,9Z,12Z,15Z,18Z,21Z)-Tetracosaheptaenoyl-CoA + Hydrogen peroxide (R07934, EC 1.3.3.6). Catalysed by acyl-CoA oxidase: MOV08_40095.
  (6Z,9Z,12Z,15Z,18Z)-Tetracosapentaenoyl-CoA => (2E,6Z,9Z,12Z,15Z,18Z)-Tetracosahexaenoyl-CoA. (6Z,9Z,12Z,15Z,18Z)-Tetracosapentaenoyl-CoA + Oxygen <=> (2E,6Z,9Z,12Z,15Z,18Z)-Tetracosahexaenoyl-CoA + Hydrogen peroxide (R07950, EC 1.3.3.6). Catalysed by acyl-CoA oxidase: MOV08_40095.
  Palmitoyl-CoA => Hexadecanoic acid. Palmitoyl-CoA + H2O <=> CoA + Hexadecanoic acid (R01274, EC 3.1.2.20). Catalysed by acyl-CoA thioesterase II: MOV08_07985, MOV08_26725.
  Octadecanoyl-[acyl-carrier protein] => Oleoyl-[acyl-carrier protein]. Octadecanoyl-[acyl-carrier protein] + 2 Reduced ferredoxin + Oxygen + 2 H+ <=> Oleoyl-[acyl-carrier protein] + 2 Oxidized ferredoxin + 2 H2O (R03370, EC 1.14.19.2). Catalysed by acyl-[acyl-carrier protein] desaturase: MOV08_27190.
  Stearoyl-CoA => Oleoyl-CoA. Stearoyl-CoA + 2 Ferrocytochrome b5 + Oxygen + 2 H+ <=> Oleoyl-CoA + 2 Ferricytochrome b5 + 2 H2O (R02222, EC 1.14.19.1). Catalysed by stearoyl-CoA desaturase (Delta-9 desaturase): MOV08_25000.
  Palmitoyl-CoA => Palmitoleoyl-CoA. Palmitoyl-CoA + 2 Ferrocytochrome b5 + Oxygen + 2 H+ <=> Palmitoleoyl-CoA + 2 Ferricytochrome b5 + 2 H2O (R12173, EC 1.14.19.1). Catalysed by stearoyl-CoA desaturase (Delta-9 desaturase): MOV08_25000.
